Organism: Cyanidioschyzon merolae
Source: MapMan bin assignment (Mercator4 X4, Ensembl Plants 39)

Catalase (1):
- CYME_CMI050C (catalase)

Superoxide dismutase activities (2):
CYME_CMR158C CYME_CMN023C

MapMan bin: Redox homeostasis > enzymatic reactive oxygen species scavengers
Identifier: 10.2
Parent bin: Redox homeostasis
Child terms with annotated genes: Redox homeostasis > enzymatic reactive oxygen species scavengers > catalase (1); Redox homeostasis > enzymatic reactive oxygen species scavengers > superoxide dismutase activities (2)
